# Biosynthesis of various plant secondary metabolites - Shewanella khirikhana
KEGG pathway skh00999
Organism: Shewanella khirikhana (Prokaryotes > Bacteria > other Gammaproteobacteria > Shewanella)
The steps and any description are KEGG's general ones. This genome's genes are matched to them by orthology.
Class: Metabolism > Biosynthesis of other secondary metabolites

Reactions
* L-Methionine => S-Adenosyl-L-methionine. Orthophosphate + Diphosphate + S-Adenosyl-L-methionine <=> ATP + L-Methionine + H2O (R00177, EC 2.5.1.6). Catalysed by S-adenosylmethionine synthetase: metK (STH12_02636), strL (STH12_03059).
* cis-beta-D-Glucosyl-2-hydroxycinnamate => cis-2-Hydroxycinnamate. cis-beta-D-Glucosyl-2-hydroxycinnamate + H2O <=> cis-2-Hydroxycinnamate + D-Glucose (R04998, EC 3.2.1.21). Catalysed by beta-glucosidase: bglX (STH12_00976); beta-glucosidase: bglA_2 (STH12_00974).
* 3-Dehydroshikimate => 3,5-Dehydroshikimate. 3-Dehydroshikimate + NADP+ <=> 3,5-Dehydroshikimate + NADPH + H+ (R12885, EC 1.1.1.25). Catalysed by shikimate dehydrogenase: aroE (STH12_03704).
